EMBL GEMs Asaia bogorensis NBRC 16594: Arginine and proline metabolism
Organism: Asaia bogorensis NBRC 16594
34 reactions and 25 genes.
The model file names no subsystems; reactions are grouped by the subsystem or pathway that their identifiers have in BiGG, VMH, KEGG or MetaCyc, so a group may be only a fragment of its pathway.

1. Acetylornithine deacetylase (ACODA), EC 3.5.1.16
   N2-Acetyl-L-ornithine + H2O => Acetate + Ornithine  (cytosol)
   Genes: argE

2. Ornithine carbamoyltransferase (OCBT), EC 2.1.3.3
   Carbamoyl phosphate + Ornithine <=> L-Citrulline + H+ + Phosphate  (cytosol)
   Genes: argF

3. Argininosuccinate synthase (ARGSS), EC 6.3.4.5
   L-Aspartate + ATP + L-Citrulline => AMP + N(omega)-(L-Arginino)succinate + H+ + Diphosphate  (cytosol)
   Genes: Asbog_RS08085

4. Argininosuccinate lyase (ARGSL), EC 4.3.2.1
   N(omega)-(L-Arginino)succinate <=> L-Arginine + Fumarate  (cytosol)
   Genes: argH

5. Ornithine Decarboxylase (ORNDC), EC 4.1.1.17
   H+ + Ornithine => CO2 + Putrescine  (cytosol)
   Genes: Asbog_RS10390

6. Putrescine Transaminase (PTRCTA), EC 2.6.1.82
   2-Oxoglutarate + Putrescine => 4-Aminobutanal + L-Glutamate  (cytosol)

7. Aminobutyraldehyde dehydrogenase (ABUTD), EC 1.2.1.3
   4-Aminobutanal + H2O + NAD+ => 4-Aminobutanoate + 2 H+ + NADH  (cytosol)
   Genes: Asbog_RS07210

8. 4-aminobutyrate transaminase (ABTA), EC 2.6.1.19
   4-Aminobutanoate + 2-Oxoglutarate => L-Glutamate + Succinic semialdehyde  (cytosol)
   Genes: Asbog_RS12460

9. N-acetylglutamate synthase (ACGS), EC 2.3.1.1
   Acetyl-CoA + L-Glutamate => N-Acetyl-L-glutamate + CoA + H+  (cytosol)
   Genes: argJ

10. Acetylglutamate kinase (ACGK), EC 2.7.2.8
   N-Acetyl-L-glutamate + ATP => N-Acetyl-L-glutamyl 5-phosphate + ADP  (cytosol)
   Genes: argB

11. N-acetyl-g-glutamyl-phosphate reductase (AGPR), EC 1.2.1.38
   N-Acetyl-L-glutamate 5-semialdehyde + NADP+ + Phosphate <=> N-Acetyl-L-glutamyl 5-phosphate + H+ + NADPH  (cytosol)
   Genes: argC

12. Acetylornithine transaminase (ACOTA), EC 2.6.1.11
   N2-Acetyl-L-ornithine + 2-Oxoglutarate <=> N-Acetyl-L-glutamate 5-semialdehyde + L-Glutamate  (cytosol)
   Genes: Asbog_RS12460

13. N-acetylornithine deacetylase (NACODA)
   N-Acetyl-L-glutamate 5-semialdehyde + H2O => Acetate + L-Glutamate 5-semialdehyde  (cytosol)
   Genes: argE

14. L-glutamate 5-semialdehyde dehydratase (spontaneous) (G5SADs)
   L-Glutamate 5-semialdehyde => 1-Pyrroline-5-carboxylate + H+ + H2O  (cytosol)
   Genes: none (spontaneous)

15. 1-pyrroline-5-carboxylate dehydrogenase (P5CD), EC 1.5.1.12
   1-Pyrroline-5-carboxylate + 2 H2O + NAD+ => L-Glutamate + H+ + NADH  (cytosol)
   Genes: putA or putA

16. Glutamate 5-kinase (GLU5K), EC 2.7.2.11
   ATP + L-Glutamate => ADP + L-Glutamate 5-phosphate  (cytosol)
   Genes: proB

17. Glutamate-5-semialdehyde dehydrogenase (G5SD), EC 1.2.1.41
   L-Glutamate 5-phosphate + H+ + NADPH => L-Glutamate 5-semialdehyde + NADP+ + Phosphate  (cytosol)
   Genes: Asbog_RS13515

18. Glutamate 5 semialdehyde dehydrogenase (G5SD2), EC 1.2.1.41
   L-Glutamate 5-phosphate + H+ + NADH => L-Glutamate 5-semialdehyde + NAD+ + Phosphate  (cytosol)
   Genes: Asbog_RS13515

19. Pyrroline-5-carboxylate reductase (P5CR), EC 1.5.1.2
   1-Pyrroline-5-carboxylate + 2 H+ + NADPH => NADP+ + L-Proline  (cytosol)
   Genes: WP_062166054.1

20. Proline dehydrogenase (PROD2), EC 1.5.99.8
   FAD + L-Proline => 1-Pyrroline-5-carboxylate + FADH2 + H+  (cytosol)
   Genes: putA or putA

21. Gamma-hydroxybutyrate dehydrogenase (NADH) (GHBDHx), EC 1.1.1.61
   H+ + NADH + Succinic semialdehyde <=> Gamma-hydroxybutyrate + NAD+  (cytosol)

22. Succinate-semialdehyde dehydrogenase (NAD) (SSALx), EC 1.2.1.24
   H2O + NAD+ + Succinic semialdehyde => 2 H+ + NADH + Succinate  (cytosol)
   Genes: Asbog_RS09805 or Asbog_RS11790

23. Succinate-semialdehyde dehydrogenase (NADP) (SSALy), EC 1.2.1.79
   H2O + NADP+ + Succinic semialdehyde => 2 H+ + NADPH + Succinate  (cytosol)
   Genes: Asbog_RS09805 or Asbog_RS11790 or Asbog_RS07210

24. Spermidine synthase (SPMS), EC 2.5.1.16
   S-Adenosylmethioninamine + Putrescine => 5-Methylthioadenosine + H+ + Spermidine  (cytosol)
   Genes: speE

25. 5  methylthioadenosine phosphorylase (MTAP), EC 2.4.2.28
   5-Methylthioadenosine + Phosphate => Adenine + 5-Methylthio-5-deoxy-D-ribose 1-phosphate  (cytosol)
   Genes: Asbog_RS08835

26. 5-methylthioribose-1-phosphate isomerase (MTRI), EC 5.3.1.23
   5-Methylthio-5-deoxy-D-ribose 1-phosphate <=> 5-Methylthio-5-deoxy-D-ribulose 1-phosphate  (cytosol)
   Genes: mtnA or mtnK

27. 5-Methylthio-5-deoxy-D-ribulose 1-phosphate dehydratase (MDRPD), EC 4.2.1.109
   5-Methylthio-5-deoxy-D-ribulose 1-phosphate => H2O + 2,3-diketo-5-methylthio-1-phosphopentane  (cytosol)
   Genes: Asbog_RS12435

28. 2,3-diketo-5-methylthio-1-phosphopentane degradation reaction (DKMPPD)
   H2O + O2 + 2,3-diketo-5-methylthio-1-phosphopentane => Formate + 2 H+ + Phosphate + 2-keto-4-methylthiobutyrate  (cytosol)

29. Glutathionylspermidine synthetase (GSPMDS), EC 6.3.1.8, 6.3.1.9
   ATP + Reduced glutathione + Spermidine => ADP + Glutathionylspermidine + H+ + Phosphate  (cytosol)
   Genes: Asbog_RS02715

30. Glutathionylspermidine amidase (GSPMDA), EC 3.5.1.-, 3.5.1.78
   Glutathionylspermidine + H2O => Reduced glutathione + Spermidine  (cytosol)
   Genes: Asbog_RS02715

31. Ornithine transaminase (ORNTA), EC 2.6.1.13
   2-Oxoglutarate + Ornithine => L-Glutamate + L-Glutamate 5-semialdehyde  (cytosol)
   Genes: Asbog_RS12460

32. Adenosylmethionine decarboxylase (ADMDC), EC 4.1.1.50
   S-Adenosyl-L-methionine + H+ => S-Adenosylmethioninamine + CO2  (cytosol)
   Genes: speD

33. Carbamoyl-phosphate synthase (glutamine-hydrolysing) (CBPS), EC 6.3.5.5
   2 ATP + L-Glutamine + H2O + Bicarbonate => 2 ADP + Carbamoyl phosphate + L-Glutamate + 2 H+ + Phosphate  (cytosol)
   Genes: carA or carB or (carA and carB)

34. 5-methylthioribose kinase (MTRK), EC 2.7.1.100
   5-Methylthio-D-ribose + ATP => ADP + H+ + 5-Methylthio-5-deoxy-D-ribose 1-phosphate  (cytosol)
   Genes: mtnK

Genes: Asbog_RS12460, Asbog_RS07210, argB, argJ, argE, speD, argC, argH, Asbog_RS08085, carA, carB, Asbog_RS13515, proB, Asbog_RS02715, Asbog_RS12435, Asbog_RS08835, mtnA, mtnK, argF, Asbog_RS10390, putA, WP_062166054.1, speE, Asbog_RS09805, Asbog_RS11790